XMP biosynthesis via de novo pathway in Cladophialophora immunda

Class: Purine metabolism. Proteins placed by automatic annotation (unreviewed entries).

Sub-pathway: XMP from IMP
Step 1 of 1: IMP dehydrogenase (EC 1.1.1.205). Genes: PV07_02445 (A0A0D1ZRQ8)
  IMP + NAD(+) + H2O = XMP + NADH + H(+) [RHEA:11708]
